MapMan bin: Multi-process regulation > circadian clock system > morning element regulation > repression factor (TZP)
Species: Cardamine hirsuta
Database: MapMan bin assignment (PLAZA 5.0)
Identifier: 27.1.5.4
Parent bin: Multi-process regulation > circadian clock system > morning element regulation

Genes assigned to this bin (1):
- CARHR006260
